Organism: Lonicera japonica
Source: MapMan bin assignment (PLAZA 5.0)

Genes assigned to this bin (1):
- Lju361C5T0

MapMan bin: Protein biosynthesis > ribosome biogenesis > small ribosomal subunit (SSU) > SSU processome > pre-40S ribosomal subunit nuclear assembly > assembly factor (SWA3/RH36)
Identifier: 17.1.3.2.1.14
Parent bin: Protein biosynthesis > ribosome biogenesis > small ribosomal subunit (SSU) > SSU processome > pre-40S ribosomal subunit nuclear assembly
